Folate biosynthesis - Abyssalbus ytuae
KEGG pathway fbm00790
Organism: Abyssalbus ytuae (Prokaryotes > Bacteria > Bacteroidota > Abyssalbus)
Derived from the reference map by orthology, which does not show that the pathway is active here.
Class: Metabolism > Metabolism of cofactors and vitamins

Tetrahydrofolate biosynthesis, GTP => THF (module M00126, partly present):
Step 1: GTP => Formamidopyrimidine nucleoside triphosphate. GTP + H2O <=> Formamidopyrimidine nucleoside triphosphate (R00428, EC 3.5.4.16). Catalysed by GTP cyclohydrolase IA: folE (MQE35_12440), folE (MQE35_16830).
Step 2: Formamidopyrimidine nucleoside triphosphate => 2,5-Diaminopyrimidine nucleoside triphosphate. Formamidopyrimidine nucleoside triphosphate + H2O <=> 2,5-Diaminopyrimidine nucleoside triphosphate + Formate (R05046, EC 3.5.4.16). Catalysed by GTP cyclohydrolase IA: folE.
Step 3: 2,5-Diaminopyrimidine nucleoside triphosphate <=> 2,5-Diamino-6-(5'-triphosphoryl-3',4'-trihydroxy-2'-oxopentyl)-amino-4-oxopyrimidine (R05048, EC 3.5.4.16). Catalysed by GTP cyclohydrolase IA: folE.
Step 4: 2,5-Diamino-6-(5'-triphosphoryl-3',4'-trihydroxy-2'-oxopentyl)-amino-4-oxopyrimidine => 7,8-Dihydroneopterin 3'-triphosphate. 7,8-Dihydroneopterin 3'-triphosphate + H2O <=> 2,5-Diamino-6-(5'-triphosphoryl-3',4'-trihydroxy-2'-oxopentyl)-amino-4-oxopyrimidine (R04639, EC 3.5.4.16). Catalysed by GTP cyclohydrolase IA: folE.
Step 5: 7,8-Dihydroneopterin 3'-triphosphate => Dihydroneopterin phosphate. Reaction R04638. No gene is listed for this step.
Step 6: Dihydroneopterin phosphate => 7,8-Dihydroneopterin. Reaction R04621. No gene is listed for this step.
* Alternative to steps 5-6: 7,8-Dihydroneopterin 3'-triphosphate => 7,8-Dihydroneopterin. 7,8-Dihydroneopterin 3'-triphosphate + 3 H2O <=> 7,8-Dihydroneopterin + 3 Orthophosphate (R04620, EC 3.1.3.1). Catalysed by alkaline phosphatase: MQE35_04910.
Step 7: 7,8-Dihydroneopterin => 6-(Hydroxymethyl)-7,8-dihydropterin. 7,8-Dihydroneopterin <=> Glycolaldehyde + 6-(Hydroxymethyl)-7,8-dihydropterin (R03504, EC 4.1.2.25). Catalysed by 7,8-dihydroneopterin aldolase/epimerase/oxygenase: folB (MQE35_08285).
Step 8: 6-(Hydroxymethyl)-7,8-dihydropterin => 6-Hydroxymethyl-7,8-dihydropterin diphosphate. Reaction R03503. No gene is listed for this step.
Step 9: From the product of step 7: 6-(Hydroxymethyl)-7,8-dihydropterin => Dihydropteroate. 6-(Hydroxymethyl)-7,8-dihydropterin + 4-Aminobenzoate <=> Dihydropteroate + H2O (R03066, EC 2.5.1.15). Catalysed by dihydropteroate synthase: folP (MQE35_12530).
Step 10: From the product of step 8: 6-Hydroxymethyl-7,8-dihydropterin diphosphate => Dihydropteroate. 6-Hydroxymethyl-7,8-dihydropterin diphosphate + 4-Aminobenzoate <=> Diphosphate + Dihydropteroate (R03067, EC 2.5.1.15). Catalysed by dihydropteroate synthase: folP.
Step 11: Dihydropteroate => Dihydrofolate. ATP + Dihydropteroate + L-Glutamate <=> ADP + Orthophosphate + Dihydrofolate (R02237, EC 6.3.2.12, 6.3.2.17). Catalysed by dihydrofolate synthase / folylpolyglutamate synthase: MQE35_13255.
Step 12: Dihydrofolate <=> Tetrahydrofolate. Tetrahydrofolate + NAD+ <=> Dihydrofolate + NADH + H+ (R00936, EC 1.5.1.3). Catalysed by dihydrofolate reductase: MQE35_06125. Alternatively: Tetrahydrofolate + NADP+ <=> Dihydrofolate + NADPH + H+ (R00939, EC 1.5.1.3). Catalysed by dihydrofolate reductase: MQE35_06125.

PreQ1 biosynthesis, GTP => 7-Aminomethyl-7-deazaguanine (module M00988, partly present):
Step 1: GTP => Formamidopyrimidine nucleoside triphosphate. Reaction R00428 (folE), as in step 1 of module M00126.
Step 2: Formamidopyrimidine nucleoside triphosphate => 2,5-Diaminopyrimidine nucleoside triphosphate. Reaction R05046 (folE), as in step 2 of module M00126.
Step 3: 2,5-Diaminopyrimidine nucleoside triphosphate => 2,5-Diamino-6-(5'-triphosphoryl-3',4'-trihydroxy-2'-oxopentyl)-amino-4-oxopyrimidine. Reaction R05048 (folE), as in step 3 of module M00126.
Step 4: 2,5-Diamino-6-(5'-triphosphoryl-3',4'-trihydroxy-2'-oxopentyl)-amino-4-oxopyrimidine => 7,8-Dihydroneopterin 3'-triphosphate. Reaction R04639 (folE), as in step 4 of module M00126.
Step 5: 7,8-Dihydroneopterin 3'-triphosphate => 6-Carboxy-5,6,7,8-tetrahydropterin. 7,8-Dihydroneopterin 3'-triphosphate + H2O <=> 6-Carboxy-5,6,7,8-tetrahydropterin + Acetaldehyde + Triphosphate (R09959, EC 4.1.2.50). Catalysed by 6-pyruvoyltetrahydropterin/6-carboxytetrahydropterin synthase: MQE35_08205, MQE35_14260.
Step 6: 6-Carboxy-5,6,7,8-tetrahydropterin => 7-Carboxy-7-carbaguanine. 6-Carboxy-5,6,7,8-tetrahydropterin <=> 7-Carboxy-7-carbaguanine + Ammonia (R10002, EC 4.3.99.3). Catalysed by 7-carboxy-7-deazaguanine synthase: MQE35_11820.
Step 7: 7-Carboxy-7-carbaguanine => 7-Cyano-7-carbaguanine. Reaction R09978. No gene is listed for this step.
Step 8: 7-Cyano-7-carbaguanine => 7-Aminomethyl-7-carbaguanine. Reaction R07605. No gene is listed for this step.

Further reactions:
* GTP => 2,5-Diamino-6-(5-phospho-D-ribosylamino)pyrimidin-4(3H)-one. GTP + 4 H2O <=> Formate + 2,5-Diamino-6-(5-phospho-D-ribosylamino)pyrimidin-4(3H)-one + 2 Orthophosphate (R00425, EC 3.5.4.25). Catalysed by GTP cyclohydrolase II: ribA (MQE35_08575); 3,4-dihydroxy 2-butanone 4-phosphate synthase / GTP cyclohydrolase II: ribB (MQE35_00335).
* 7,8-Dihydroneopterin 3'-triphosphate => 6-Pyruvoyltetrahydropterin. 7,8-Dihydroneopterin 3'-triphosphate <=> 6-Pyruvoyltetrahydropterin + Triphosphate (R04286, EC 4.2.3.12). Catalysed by 6-pyruvoyltetrahydropterin/6-carboxytetrahydropterin synthase: MQE35_08205, MQE35_14260.
* GTP => (8S)-3',8-Cyclo-7,8-dihydroguanosine 5'-triphosphate. GTP + S-Adenosyl-L-methionine + Reduced acceptor <=> (8S)-3',8-Cyclo-7,8-dihydroguanosine 5'-triphosphate + 5'-Deoxyadenosine + L-Methionine + Acceptor (R09394, EC 4.1.99.22). Catalysed by GTP 3',8-cyclase: moaA (MQE35_01940).
* 7,8-Dihydroneopterin => 7,8-Dihydroxanthopterin. 7,8-Dihydroneopterin + Oxygen <=> 7,8-Dihydroxanthopterin + Formate + Glycolaldehyde (R11037, EC 1.13.11.81). Catalysed by 7,8-dihydroneopterin aldolase/epimerase/oxygenase: folB.
* 7,8-Dihydroneopterin <=> 7,8-Dihydromonapterin (R11073, EC 5.1.99.8). Catalysed by 7,8-dihydroneopterin aldolase/epimerase/oxygenase: folB.
* 4-(beta-D-Ribofuranosyl)aniline 5'-phosphate + 6-Hydroxymethyl-7,8-dihydropterin diphosphate => N-[(7,8-Dihydropterin-6-yl)methyl]-4-(beta-D-ribofuranosyl)aniline 5'-phosphate. 6-Hydroxymethyl-7,8-dihydropterin diphosphate + 4-(beta-D-Ribofuranosyl)aniline 5'-phosphate <=> N-[(7,8-Dihydropterin-6-yl)methyl]-4-(beta-D-ribofuranosyl)aniline 5'-phosphate + Diphosphate (R10339, EC 2.5.1.105). Catalysed by 7,8-dihydropterin-6-yl-methyl-4-(beta-D-ribofuranosyl)aminobenzene 5'-phosphate synthase: MQE35_08590.
* Dihydrofolate <=> Folate. Dihydrofolate + NAD+ <=> Folate + NADH + H+ (R02235, EC 1.5.1.3). Catalysed by dihydrofolate reductase: MQE35_06125.
* Folate => Tetrahydrofolate. Tetrahydrofolate + 2 NAD+ <=> Folate + 2 NADH + 2 H+ (R00937, EC 1.5.1.3). Catalysed by dihydrofolate reductase: MQE35_06125.
* Tetrahydrofolate <=> THF-L-glutamate. ATP + Tetrahydrofolate + L-Glutamate <=> ADP + Orthophosphate + THF-L-glutamate (R00942, EC 6.3.2.17). Catalysed by dihydrofolate synthase / folylpolyglutamate synthase: MQE35_13255.
* Folate => Tetrahydrofolate. Tetrahydrofolate + 2 NADP+ <=> Folate + 2 NADPH + 2 H+ (R00940, EC 1.5.1.3). Catalysed by dihydrofolate reductase: MQE35_06125.
* Dihydrofolate <=> Folate. Dihydrofolate + NADP+ <=> Folate + NADPH + H+ (R02236, EC 1.5.1.3). Catalysed by dihydrofolate reductase: MQE35_06125.
* 4a-Hydroxytetrahydrobiopterin => Dihydrobiopterin. 4a-Hydroxytetrahydrobiopterin <=> Dihydrobiopterin + H2O (R04734, EC 4.2.1.96). Catalysed by 4a-hydroxytetrahydrobiopterin dehydratase: MQE35_14895.
* 7,8-Dihydrobiopterin => Tetrahydrobiopterin. Tetrahydrobiopterin + NADP+ <=> 7,8-Dihydrobiopterin + NADPH + H+ (R11765, EC 1.5.1.3). Catalysed by dihydrofolate reductase: MQE35_06125.
* Chorismate => 4-Amino-4-deoxychorismate. Chorismate + L-Glutamine <=> 4-Amino-4-deoxychorismate + L-Glutamate (R01716, EC 2.6.1.85). Catalysed by para-aminobenzoate synthetase component I: pabB (MQE35_00195).
* THF-polyglutamate <=> THF-polyglutamate. ATP + THF-polyglutamate(n) + L-Glutamate <=> ADP + Orthophosphate + THF-polyglutamate(n+1) (R04241, EC 6.3.2.17). Catalysed by dihydrofolate synthase / folylpolyglutamate synthase: MQE35_13255.
